A KEGG organism pathway
Organism: Epargyreus clarus (Eukaryotes > Animals > Insects > Lepidoptera)
Derived from the reference map by orthology, which does not show that the pathway is active here.
Only part of this genome's gene assignments is listed here.

Genes:
SkpA (140751557): S-phase kinase-associated protein 1 [K03094]
CkIIbeta (140746998): casein kinase II subunit beta [K03115]
140746999: casein kinase II subunit beta [K03115]
Max (140742789): Max protein [K04453]
nej (140751942): E1A/CREB-binding protein [K04498; EC 2.3.1.48]
Dp (140747798): transcription factor Dp-1 [K04683]
HDAC1 (140755881): histone deacetylase 1/2 [K06067; EC 3.5.1.98]
eff (140749465): ubiquitin-conjugating enzyme E2 D [K06689; EC 2.3.2.23]
PHO (140757038): transcription factor YY [K09201]
Sce (140744139): E3 ubiquitin-protein ligase RNF1/2 [K10695; EC 2.3.2.27]
Caf1-55 (140753846): histone-binding protein RBBP4 [K10752]
E(z) (140756014): [histone H3]-lysine27 N-trimethyltransferase EZH2 [K11430; EC 2.1.1.356]
Pc (140753273): chromobox protein 7 [K11454]
escl (140757936): polycomb protein EED [K11462]
RYBP (140755158): YY1-associated factor 2 [K11468]
Asx (140747661): additional sex combs-like protein [K11471]
aurB (140745427): aurora kinase B [K11479; EC 2.7.11.1]
Pcl (140747580): metal regulatory transcription factor 2 [K11485]
140744028: ubiquitin carboxyl-terminal hydrolase 7-like isoform X1 [K11838; EC 3.4.19.12]
Usp7 (140744409): ubiquitin carboxyl-terminal hydrolase 7-like isoform X1 [K11838; EC 3.4.19.12]
140744819: pre-rRNA-processing protein IPI1 [K14827]
wds (140746915): COMPASS component SWD3 [K14963]

The pathway described above: Polycomb repressive complex - Epargyreus clarus
KEGG pathway eclr03083
Class: Genetic Information Processing > Chromosome
